A KEGG organism pathway
Organism: Nocardia yunnanensis (Prokaryotes > Bacteria > Actinomycetota > Nocardia)
Genes are placed on KEGG's reference pathway by orthology. The organism may not use every step.

[Genes]
- D7D52_13150: N-acetylmuramoyl-L-alanine amidase [K01448; EC 3.5.1.28]
- D7D52_33965: N-acetylmuramoyl-L-alanine amidase [K01448; EC 3.5.1.28]
- D7D52_01295: PDZ domain-containing protein [K04771; EC 3.4.21.107]
- D7D52_13275: peptidylprolyl isomerase [K03767; EC 5.2.1.8]

This pathway is Cationic antimicrobial peptide (CAMP) resistance - Nocardia yunnanensis.
KEGG pathway nyu01503
Class: Human Diseases > Drug resistance: antimicrobial
